AGORA2 Lactobacillus frumenti DSM 13145: Lysine metabolism
Organism: Lactobacillus frumenti DSM 13145
5 reactions and 4 genes.
Reactions are grouped by the subsystem they have in other AGORA2 strains.

reaction | equation | compartment | EC | gene rule | PMID
ACEDIPIT: Acetyl-L,L-diaminopimelate aminotransferase | 2-Oxoglutarate + N6-Acetyl-LL-2,6-diaminoheptanedioate ⇌ N Acetyl L 2 amino 6 oxopimelate + L-glutamate | cytoplasm | 2.6.1.- | FD27_RS05050 | -
DAPDAi: N-acetyl-L,L-diaminopimelate deacetylase irreversible | Water + N6-Acetyl-LL-2,6-diaminoheptanedioate → LL-2,6-Diaminoheptanedioate + Acetate | cytoplasm | - | FD27_RS05705 | -
DAPE: diaminopimelate epimerase | LL-2,6-Diaminoheptanedioate ⇌ meso-2,6-Diaminoheptanedioate | cytoplasm | 5.1.1.7 | FD27_RS05730 | -
DAPDC: diaminopimelate decarboxylase | meso-2,6-Diaminoheptanedioate + proton → Carbon dioxide + L-lysine | cytoplasm | 4.1.1.20 | FD27_RS05715 | -
L2A6ODs: L-2-Amino-6-oxopimelate conversion to 2,3,4,5-Tetrahydrodipicolinate (spontaneous) | L-2-Amino-6-oxopimelate → Water + proton + 2,3,4,5-Tetrahydrodipicolinate | cytoplasm | - | - | -